Reactions with no subsystem in Lachancea thermotolerans (part 11 of 20)
Subsystem of ecModel (Yeast-Species-GEMs, ec_Lachancea_thermotolerans_GEM), a genome-scale metabolic model of Lachancea thermotolerans. It holds 3504 reactions and 642 genes.

1751. phosphatidylethanolamine (1-16:0, 2-18:1) transport, ER membrane-cell envelope (reversible) (No2) (r_3889_REVNo2)
   1.0288e-10 prot_C5DG38 [cytoplasm] + pmet_r_3889_REV [cell envelope] → phosphatidylethanolamine (1-16:0, 2-18:1) [endoplasmic reticulum membrane]
   Genes: C5DG38_LACTC

1752. phosphatidylethanolamine (1-16:0, 2-18:1) transport, ER membrane-cell envelope (No2) (r_3889No2)
   1.0288e-10 prot_C5DG38 [cytoplasm] + pmet_r_3889 [endoplasmic reticulum membrane] → phosphatidylethanolamine (1-16:0, 2-18:1) [cell envelope]
   Genes: C5DG38_LACTC

1753. phosphatidylethanolamine (1-16:1, 2-18:1) transport, Golgi membrane-ER membrane (No2) (r_3826No2)
   1.0288e-10 prot_C5DG38 [cytoplasm] + pmet_r_3826 [Golgi membrane] → phosphatidylethanolamine (1-16:1, 2-18:1) [endoplasmic reticulum membrane]
   Genes: C5DG38_LACTC

1754. phosphatidylethanolamine (1-16:1, 2-18:1) [endoplasmic reticulum membrane] SLIME rxn (r_4002)
   phosphatidylethanolamine (1-16:1, 2-18:1) [endoplasmic reticulum membrane] → 0.715992 phosphatidylethanolamine backbone [endoplasmic reticulum membrane] + 0.254413 C16:1 chain [cytoplasm] + 0.282467 C18:1 chain [cytoplasm]
   Note: NOTES: pseudo-reaction part of the SLIMEr formalism (PR #112); units in mg/gDWh

1755. phosphatidylethanolamine (1-16:1, 2-18:1) transport, ER membrane-lipid particle (r_3744)
   phosphatidylethanolamine (1-16:1, 2-18:1) [endoplasmic reticulum membrane] → phosphatidylethanolamine (1-16:1, 2-18:1) [lipid particle]

1756. phosphatidylethanolamine (1-16:1, 2-18:1) transport, ER membrane-lipid particle (reversible) (r_3744_REV)
   phosphatidylethanolamine (1-16:1, 2-18:1) [lipid particle] → phosphatidylethanolamine (1-16:1, 2-18:1) [endoplasmic reticulum membrane]

1757. phosphatidylethanolamine (1-16:1, 2-18:1) transport, mitochondrial membrane-ER membrane (reversible) (r_3778_REV)
   phosphatidylethanolamine (1-16:1, 2-18:1) [endoplasmic reticulum membrane] → phosphatidylethanolamine (1-16:1, 2-18:1) [mitochondrial membrane]

1758. phosphatidylethanolamine (1-16:1, 2-18:1) transport, mitochondrial membrane-ER membrane (r_3778)
   phosphatidylethanolamine (1-16:1, 2-18:1) [mitochondrial membrane] → phosphatidylethanolamine (1-16:1, 2-18:1) [endoplasmic reticulum membrane]

1759. phosphatidylethanolamine (1-16:1, 2-18:1) transport, vacuolar membrane-ER membrane (reversible) (r_3858_REV)
   phosphatidylethanolamine (1-16:1, 2-18:1) [endoplasmic reticulum membrane] → phosphatidylethanolamine (1-16:1, 2-18:1) [vacuolar membrane]

1760. phosphatidylethanolamine (1-16:1, 2-18:1) transport, vacuolar membrane-ER membrane (r_3858)
   phosphatidylethanolamine (1-16:1, 2-18:1) [vacuolar membrane] → phosphatidylethanolamine (1-16:1, 2-18:1) [endoplasmic reticulum membrane]

1761. phosphatidylethanolamine (1-16:1, 2-18:1) transport, ER membrane-cell envelope (arm) (arm_r_3890)
   phosphatidylethanolamine (1-16:1, 2-18:1) → pmet_r_3890  (endoplasmic reticulum membrane)
   Genes: C5DN59_LACTC or C5DG38_LACTC

1762. phosphatidylethanolamine (1-16:1, 2-18:1) transport, ER membrane-cell envelope (No1) (r_3890No1)
   1.0288e-10 prot_C5DN59 [cytoplasm] + pmet_r_3890 [endoplasmic reticulum membrane] → phosphatidylethanolamine (1-16:1, 2-18:1) [cell envelope]
   Genes: C5DN59_LACTC

1763. phosphatidylethanolamine (1-16:1, 2-18:1) transport, ER membrane-cell envelope (reversible) (arm) (arm_r_3890_REV)
   phosphatidylethanolamine (1-16:1, 2-18:1) → pmet_r_3890_REV  (cell envelope)
   Genes: C5DN59_LACTC or C5DG38_LACTC

1764. phosphatidylethanolamine (1-16:1, 2-18:1) transport, ER membrane-cell envelope (reversible) (No1) (r_3890_REVNo1)
   1.0288e-10 prot_C5DN59 [cytoplasm] + pmet_r_3890_REV [cell envelope] → phosphatidylethanolamine (1-16:1, 2-18:1) [endoplasmic reticulum membrane]
   Genes: C5DN59_LACTC

1765. phosphatidylethanolamine (1-16:1, 2-18:1) transport, Golgi membrane-ER membrane (reversible) (arm) (arm_r_3826_REV)
   phosphatidylethanolamine (1-16:1, 2-18:1) → pmet_r_3826_REV  (endoplasmic reticulum membrane)
   Genes: C5DN59_LACTC or C5DG38_LACTC

1766. phosphatidylethanolamine (1-16:1, 2-18:1) transport, Golgi membrane-ER membrane (reversible) (No1) (r_3826_REVNo1)
   1.0288e-10 prot_C5DN59 [cytoplasm] + pmet_r_3826_REV [endoplasmic reticulum membrane] → phosphatidylethanolamine (1-16:1, 2-18:1) [Golgi membrane]
   Genes: C5DN59_LACTC

1767. phosphatidylethanolamine (1-16:1, 2-18:1) transport, Golgi membrane-ER membrane (arm) (arm_r_3826)
   phosphatidylethanolamine (1-16:1, 2-18:1) → pmet_r_3826  (Golgi membrane)
   Genes: C5DN59_LACTC or C5DG38_LACTC

1768. phosphatidylethanolamine (1-16:1, 2-18:1) transport, Golgi membrane-ER membrane (No1) (r_3826No1)
   1.0288e-10 prot_C5DN59 [cytoplasm] + pmet_r_3826 [Golgi membrane] → phosphatidylethanolamine (1-16:1, 2-18:1) [endoplasmic reticulum membrane]
   Genes: C5DN59_LACTC

1769. phosphatidylethanolamine (1-16:1, 2-18:1) transport, Golgi membrane-ER membrane (reversible) (No2) (r_3826_REVNo2)
   1.0288e-10 prot_C5DG38 [cytoplasm] + pmet_r_3826_REV [endoplasmic reticulum membrane] → phosphatidylethanolamine (1-16:1, 2-18:1) [Golgi membrane]
   Genes: C5DG38_LACTC

1770. phosphatidylethanolamine (1-16:1, 2-18:1) transport, ER membrane-cell envelope (reversible) (No2) (r_3890_REVNo2)
   1.0288e-10 prot_C5DG38 [cytoplasm] + pmet_r_3890_REV [cell envelope] → phosphatidylethanolamine (1-16:1, 2-18:1) [endoplasmic reticulum membrane]
   Genes: C5DG38_LACTC

1771. phosphatidylethanolamine (1-16:1, 2-18:1) transport, ER membrane-cell envelope (No2) (r_3890No2)
   1.0288e-10 prot_C5DG38 [cytoplasm] + pmet_r_3890 [endoplasmic reticulum membrane] → phosphatidylethanolamine (1-16:1, 2-18:1) [cell envelope]
   Genes: C5DG38_LACTC

1772. phosphatidylethanolamine (1-18:0, 2-18:1) transport, Golgi membrane-ER membrane (No2) (r_3827No2)
   1.0288e-10 prot_C5DG38 [cytoplasm] + pmet_r_3827 [Golgi membrane] → phosphatidylethanolamine (1-18:0, 2-18:1) [endoplasmic reticulum membrane]
   Genes: C5DG38_LACTC

1773. phosphatidylethanolamine (1-18:0, 2-18:1) [endoplasmic reticulum membrane] SLIME rxn (r_4003)
   phosphatidylethanolamine (1-18:0, 2-18:1) [endoplasmic reticulum membrane] → 0.746062 phosphatidylethanolamine backbone [endoplasmic reticulum membrane] + 0.284483 C18:0 chain [cytoplasm] + 0.282467 C18:1 chain [cytoplasm]
   Note: NOTES: pseudo-reaction part of the SLIMEr formalism (PR #112); units in mg/gDWh

1774. phosphatidylethanolamine (1-18:0, 2-18:1) transport, ER membrane-lipid particle (r_3745)
   phosphatidylethanolamine (1-18:0, 2-18:1) [endoplasmic reticulum membrane] → phosphatidylethanolamine (1-18:0, 2-18:1) [lipid particle]

1775. phosphatidylethanolamine (1-18:0, 2-18:1) transport, ER membrane-lipid particle (reversible) (r_3745_REV)
   phosphatidylethanolamine (1-18:0, 2-18:1) [lipid particle] → phosphatidylethanolamine (1-18:0, 2-18:1) [endoplasmic reticulum membrane]

1776. phosphatidylethanolamine (1-18:0, 2-18:1) transport, mitochondrial membrane-ER membrane (reversible) (r_3779_REV)
   phosphatidylethanolamine (1-18:0, 2-18:1) [endoplasmic reticulum membrane] → phosphatidylethanolamine (1-18:0, 2-18:1) [mitochondrial membrane]

1777. phosphatidylethanolamine (1-18:0, 2-18:1) transport, mitochondrial membrane-ER membrane (r_3779)
   phosphatidylethanolamine (1-18:0, 2-18:1) [mitochondrial membrane] → phosphatidylethanolamine (1-18:0, 2-18:1) [endoplasmic reticulum membrane]

1778. phosphatidylethanolamine (1-18:0, 2-18:1) transport, vacuolar membrane-ER membrane (reversible) (r_3859_REV)
   phosphatidylethanolamine (1-18:0, 2-18:1) [endoplasmic reticulum membrane] → phosphatidylethanolamine (1-18:0, 2-18:1) [vacuolar membrane]

1779. phosphatidylethanolamine (1-18:0, 2-18:1) transport, vacuolar membrane-ER membrane (r_3859)
   phosphatidylethanolamine (1-18:0, 2-18:1) [vacuolar membrane] → phosphatidylethanolamine (1-18:0, 2-18:1) [endoplasmic reticulum membrane]

1780. phosphatidylethanolamine (1-18:0, 2-18:1) transport, ER membrane-cell envelope (arm) (arm_r_3891)
   phosphatidylethanolamine (1-18:0, 2-18:1) → pmet_r_3891  (endoplasmic reticulum membrane)
   Genes: C5DN59_LACTC or C5DG38_LACTC

1781. phosphatidylethanolamine (1-18:0, 2-18:1) transport, ER membrane-cell envelope (No1) (r_3891No1)
   1.0288e-10 prot_C5DN59 [cytoplasm] + pmet_r_3891 [endoplasmic reticulum membrane] → phosphatidylethanolamine (1-18:0, 2-18:1) [cell envelope]
   Genes: C5DN59_LACTC

1782. phosphatidylethanolamine (1-18:0, 2-18:1) transport, ER membrane-cell envelope (reversible) (arm) (arm_r_3891_REV)
   phosphatidylethanolamine (1-18:0, 2-18:1) → pmet_r_3891_REV  (cell envelope)
   Genes: C5DN59_LACTC or C5DG38_LACTC

1783. phosphatidylethanolamine (1-18:0, 2-18:1) transport, ER membrane-cell envelope (reversible) (No1) (r_3891_REVNo1)
   1.0288e-10 prot_C5DN59 [cytoplasm] + pmet_r_3891_REV [cell envelope] → phosphatidylethanolamine (1-18:0, 2-18:1) [endoplasmic reticulum membrane]
   Genes: C5DN59_LACTC

1784. phosphatidylethanolamine (1-18:0, 2-18:1) transport, Golgi membrane-ER membrane (reversible) (arm) (arm_r_3827_REV)
   phosphatidylethanolamine (1-18:0, 2-18:1) → pmet_r_3827_REV  (endoplasmic reticulum membrane)
   Genes: C5DN59_LACTC or C5DG38_LACTC

1785. phosphatidylethanolamine (1-18:0, 2-18:1) transport, Golgi membrane-ER membrane (reversible) (No1) (r_3827_REVNo1)
   1.0288e-10 prot_C5DN59 [cytoplasm] + pmet_r_3827_REV [endoplasmic reticulum membrane] → phosphatidylethanolamine (1-18:0, 2-18:1) [Golgi membrane]
   Genes: C5DN59_LACTC

1786. phosphatidylethanolamine (1-18:0, 2-18:1) transport, Golgi membrane-ER membrane (arm) (arm_r_3827)
   phosphatidylethanolamine (1-18:0, 2-18:1) → pmet_r_3827  (Golgi membrane)
   Genes: C5DN59_LACTC or C5DG38_LACTC

1787. phosphatidylethanolamine (1-18:0, 2-18:1) transport, Golgi membrane-ER membrane (No1) (r_3827No1)
   1.0288e-10 prot_C5DN59 [cytoplasm] + pmet_r_3827 [Golgi membrane] → phosphatidylethanolamine (1-18:0, 2-18:1) [endoplasmic reticulum membrane]
   Genes: C5DN59_LACTC

1788. phosphatidylethanolamine (1-18:0, 2-18:1) transport, Golgi membrane-ER membrane (reversible) (No2) (r_3827_REVNo2)
   1.0288e-10 prot_C5DG38 [cytoplasm] + pmet_r_3827_REV [endoplasmic reticulum membrane] → phosphatidylethanolamine (1-18:0, 2-18:1) [Golgi membrane]
   Genes: C5DG38_LACTC

1789. phosphatidylethanolamine (1-18:0, 2-18:1) transport, ER membrane-cell envelope (reversible) (No2) (r_3891_REVNo2)
   1.0288e-10 prot_C5DG38 [cytoplasm] + pmet_r_3891_REV [cell envelope] → phosphatidylethanolamine (1-18:0, 2-18:1) [endoplasmic reticulum membrane]
   Genes: C5DG38_LACTC

1790. phosphatidylethanolamine (1-18:0, 2-18:1) transport, ER membrane-cell envelope (No2) (r_3891No2)
   1.0288e-10 prot_C5DG38 [cytoplasm] + pmet_r_3891 [endoplasmic reticulum membrane] → phosphatidylethanolamine (1-18:0, 2-18:1) [cell envelope]
   Genes: C5DG38_LACTC

1791. phosphatidylethanolamine (1-18:1, 2-18:1) transport, Golgi membrane-ER membrane (No2) (r_3828No2)
   1.0288e-10 prot_C5DG38 [cytoplasm] + pmet_r_3828 [Golgi membrane] → phosphatidylethanolamine (1-18:1, 2-18:1) [endoplasmic reticulum membrane]
   Genes: C5DG38_LACTC

1792. phosphatidylethanolamine (1-18:1, 2-18:1) [endoplasmic reticulum membrane] SLIME rxn (r_4004)
   phosphatidylethanolamine (1-18:1, 2-18:1) [endoplasmic reticulum membrane] → 0.744046 phosphatidylethanolamine backbone [endoplasmic reticulum membrane] + 0.564934 C18:1 chain [cytoplasm]
   Note: NOTES: pseudo-reaction part of the SLIMEr formalism (PR #112); units in mg/gDWh

1793. phosphatidylethanolamine (1-18:1, 2-18:1) transport, ER membrane-lipid particle (r_3746)
   phosphatidylethanolamine (1-18:1, 2-18:1) [endoplasmic reticulum membrane] → phosphatidylethanolamine (1-18:1, 2-18:1) [lipid particle]

1794. phosphatidylethanolamine (1-18:1, 2-18:1) transport, ER membrane-lipid particle (reversible) (r_3746_REV)
   phosphatidylethanolamine (1-18:1, 2-18:1) [lipid particle] → phosphatidylethanolamine (1-18:1, 2-18:1) [endoplasmic reticulum membrane]

1795. phosphatidylethanolamine (1-18:1, 2-18:1) transport, mitochondrial membrane-ER membrane (reversible) (r_3780_REV)
   phosphatidylethanolamine (1-18:1, 2-18:1) [endoplasmic reticulum membrane] → phosphatidylethanolamine (1-18:1, 2-18:1) [mitochondrial membrane]

1796. phosphatidylethanolamine (1-18:1, 2-18:1) transport, mitochondrial membrane-ER membrane (r_3780)
   phosphatidylethanolamine (1-18:1, 2-18:1) [mitochondrial membrane] → phosphatidylethanolamine (1-18:1, 2-18:1) [endoplasmic reticulum membrane]

1797. phosphatidylethanolamine (1-18:1, 2-18:1) transport, vacuolar membrane-ER membrane (reversible) (r_3860_REV)
   phosphatidylethanolamine (1-18:1, 2-18:1) [endoplasmic reticulum membrane] → phosphatidylethanolamine (1-18:1, 2-18:1) [vacuolar membrane]

1798. phosphatidylethanolamine (1-18:1, 2-18:1) transport, vacuolar membrane-ER membrane (r_3860)
   phosphatidylethanolamine (1-18:1, 2-18:1) [vacuolar membrane] → phosphatidylethanolamine (1-18:1, 2-18:1) [endoplasmic reticulum membrane]

1799. phosphatidylethanolamine (1-18:1, 2-18:1) transport, ER membrane-cell envelope (arm) (arm_r_3892)
   phosphatidylethanolamine (1-18:1, 2-18:1) → pmet_r_3892  (endoplasmic reticulum membrane)
   Genes: C5DN59_LACTC or C5DG38_LACTC

1800. phosphatidylethanolamine (1-18:1, 2-18:1) transport, ER membrane-cell envelope (No1) (r_3892No1)
   1.0288e-10 prot_C5DN59 [cytoplasm] + pmet_r_3892 [endoplasmic reticulum membrane] → phosphatidylethanolamine (1-18:1, 2-18:1) [cell envelope]
   Genes: C5DN59_LACTC

1801. phosphatidylethanolamine (1-18:1, 2-18:1) transport, ER membrane-cell envelope (reversible) (arm) (arm_r_3892_REV)
   phosphatidylethanolamine (1-18:1, 2-18:1) → pmet_r_3892_REV  (cell envelope)
   Genes: C5DN59_LACTC or C5DG38_LACTC

1802. phosphatidylethanolamine (1-18:1, 2-18:1) transport, ER membrane-cell envelope (reversible) (No1) (r_3892_REVNo1)
   1.0288e-10 prot_C5DN59 [cytoplasm] + pmet_r_3892_REV [cell envelope] → phosphatidylethanolamine (1-18:1, 2-18:1) [endoplasmic reticulum membrane]
   Genes: C5DN59_LACTC

1803. phosphatidylethanolamine (1-18:1, 2-18:1) transport, Golgi membrane-ER membrane (reversible) (arm) (arm_r_3828_REV)
   phosphatidylethanolamine (1-18:1, 2-18:1) → pmet_r_3828_REV  (endoplasmic reticulum membrane)
   Genes: C5DN59_LACTC or C5DG38_LACTC

1804. phosphatidylethanolamine (1-18:1, 2-18:1) transport, Golgi membrane-ER membrane (reversible) (No1) (r_3828_REVNo1)
   1.0288e-10 prot_C5DN59 [cytoplasm] + pmet_r_3828_REV [endoplasmic reticulum membrane] → phosphatidylethanolamine (1-18:1, 2-18:1) [Golgi membrane]
   Genes: C5DN59_LACTC

1805. phosphatidylethanolamine (1-18:1, 2-18:1) transport, Golgi membrane-ER membrane (arm) (arm_r_3828)
   phosphatidylethanolamine (1-18:1, 2-18:1) → pmet_r_3828  (Golgi membrane)
   Genes: C5DN59_LACTC or C5DG38_LACTC

1806. phosphatidylethanolamine (1-18:1, 2-18:1) transport, Golgi membrane-ER membrane (No1) (r_3828No1)
   1.0288e-10 prot_C5DN59 [cytoplasm] + pmet_r_3828 [Golgi membrane] → phosphatidylethanolamine (1-18:1, 2-18:1) [endoplasmic reticulum membrane]
   Genes: C5DN59_LACTC

1807. phosphatidylethanolamine (1-18:1, 2-18:1) transport, Golgi membrane-ER membrane (reversible) (No2) (r_3828_REVNo2)
   1.0288e-10 prot_C5DG38 [cytoplasm] + pmet_r_3828_REV [endoplasmic reticulum membrane] → phosphatidylethanolamine (1-18:1, 2-18:1) [Golgi membrane]
   Genes: C5DG38_LACTC

1808. phosphatidylethanolamine (1-18:1, 2-18:1) transport, ER membrane-cell envelope (reversible) (No2) (r_3892_REVNo2)
   1.0288e-10 prot_C5DG38 [cytoplasm] + pmet_r_3892_REV [cell envelope] → phosphatidylethanolamine (1-18:1, 2-18:1) [endoplasmic reticulum membrane]
   Genes: C5DG38_LACTC

1809. phosphatidylethanolamine (1-18:1, 2-18:1) transport, ER membrane-cell envelope (No2) (r_3892No2)
   1.0288e-10 prot_C5DG38 [cytoplasm] + pmet_r_3892 [endoplasmic reticulum membrane] → phosphatidylethanolamine (1-18:1, 2-18:1) [cell envelope]
   Genes: C5DG38_LACTC

1810. O-Phosphoryl-Ethanolamine transport in via proton symport (No2) (r_4457No2)
   0.00012237 prot_C5DG38 [cytoplasm] + pmet_r_4457 [extracellular] → H+ [cytoplasm] + O-phosphoethanolamine [cytoplasm]
   Genes: C5DG38_LACTC

1811. O-phosphoethanolamine transport (r_4606)
   H+ [cytoplasm] + O-phosphoethanolamine [cytoplasm] → H+ [endoplasmic reticulum] + O-phosphoethanolamine [endoplasmic reticulum]
   Note: NOTES: added after Gapfilling (PR #185); MNXR135002

1812. O-phosphoethanolamine transport (reversible) (r_4606_REV)
   H+ [endoplasmic reticulum] + O-phosphoethanolamine [endoplasmic reticulum] → H+ [cytoplasm] + O-phosphoethanolamine [cytoplasm]
   Note: NOTES: added after Gapfilling (PR #185); MNXR135002

1813. O-Phosphoryl-Ethanolamine transport in via proton symport (reversible) (arm) (arm_r_4457_REV)
   H+ + O-phosphoethanolamine → pmet_r_4457_REV  (cytoplasm)
   Genes: C5DN59_LACTC or C5DG38_LACTC

1814. O-Phosphoryl-Ethanolamine transport in via proton symport (reversible) (No1) (r_4457_REVNo1)
   0.00012237 prot_C5DN59 [cytoplasm] + pmet_r_4457_REV [cytoplasm] → H+ [extracellular] + O-phosphoethanolamine [extracellular]
   Genes: C5DN59_LACTC

1815. O-Phosphoryl-Ethanolamine transport in via proton symport (arm) (arm_r_4457)
   H+ + O-phosphoethanolamine → pmet_r_4457  (extracellular)
   Genes: C5DN59_LACTC or C5DG38_LACTC

1816. O-Phosphoryl-Ethanolamine transport in via proton symport (No1) (r_4457No1)
   0.00012237 prot_C5DN59 [cytoplasm] + pmet_r_4457 [extracellular] → H+ [cytoplasm] + O-phosphoethanolamine [cytoplasm]
   Genes: C5DN59_LACTC

1817. O-Phosphoryl-Ethanolamine transport in via proton symport (reversible) (No2) (r_4457_REVNo2)
   0.00012237 prot_C5DG38 [cytoplasm] + pmet_r_4457_REV [cytoplasm] → H+ [extracellular] + O-phosphoethanolamine [extracellular]
   Genes: C5DG38_LACTC

1818. prot_C5DG49_exchange
   → prot_C5DG49  (cytoplasm)
   Genes: C5DG49_LACTC

1819. prot_C5DG93_exchange
   → prot_C5DG93  (cytoplasm)
   Genes: C5DG93_LACTC

1820. prot_C5DG98_exchange
   → prot_C5DG98  (cytoplasm)
   Genes: C5DG98_LACTC

1821. prot_C5DGA3_exchange
   → prot_C5DGA3  (cytoplasm)
   Genes: C5DGA3_LACTC

1822. prot_C5DGB0_exchange
   → prot_C5DGB0  (cytoplasm)
   Genes: C5DGB0_LACTC

1823. prot_C5DGB6_exchange
   → prot_C5DGB6  (cytoplasm)
   Genes: CHO2_LACTC

1824. prot_C5DGB8_exchange
   → prot_C5DGB8  (cytoplasm)
   Genes: C5DGB8_LACTC

1825. prot_C5DGC1_exchange
   → prot_C5DGC1  (cytoplasm)
   Genes: C5DGC1_LACTC

1826. prot_C5DGC6_exchange
   → prot_C5DGC6  (cytoplasm)
   Genes: C5DGC6_LACTC

1827. prot_C5DGD0_exchange
   → prot_C5DGD0  (cytoplasm)
   Genes: C5DGD0_LACTC

1828. prot_C5DGD9_exchange
   → prot_C5DGD9  (cytoplasm)
   Genes: C5DGD9_LACTC

1829. prot_C5DGE5_exchange
   → prot_C5DGE5  (cytoplasm)
   Genes: C5DGE5_LACTC

1830. prot_C5DGF5_exchange
   → prot_C5DGF5  (cytoplasm)
   Genes: C5DGF5_LACTC

1831. prot_C5DGI0_exchange
   → prot_C5DGI0  (cytoplasm)
   Genes: C5DGI0_LACTC

1832. prot_C5DGI5_exchange
   → prot_C5DGI5  (cytoplasm)
   Genes: C5DGI5_LACTC

1833. prot_C5DGL6_exchange
   → prot_C5DGL6  (cytoplasm)
   Genes: C5DGL6_LACTC

1834. prot_C5DGM4_exchange
   → prot_C5DGM4  (cytoplasm)
   Genes: C5DGM4_LACTC

1835. prot_C5DGP5_exchange
   → prot_C5DGP5  (cytoplasm)
   Genes: C5DGP5_LACTC

1836. Tyramine:oxygen oxidoreductase(deaminating)(flavin-containing) (No1) (r_4673No1)
   H2O + oxygen + tyramine + 3.4722e-06 prot_C5DGP5 → ammonium + hydrogen peroxide + (4-hydroxyphenyl)acetaldehyde  (cytoplasm)
   Genes: C5DGP5_LACTC

1837. Phenethylamine:oxygen oxidoreductase (deaminating) (No1) (r_4674No1)
   H2O + oxygen + phenylethylamine + 6.9793e-06 prot_C5DGP5 → ammonium + hydrogen peroxide + phenylacetaldehyde  (cytoplasm)
   Genes: C5DGP5_LACTC

1838. phenylacetaldehyde transport (r_2002)
   phenylacetaldehyde [cytoplasm] → phenylacetaldehyde [extracellular]

1839. phenylacetaldehyde transport (reversible) (r_2002_REV)
   phenylacetaldehyde [extracellular] → phenylacetaldehyde [cytoplasm]

1840. phenylacetaldehyde transport (r_2003)
   phenylacetaldehyde [cytoplasm] → phenylacetaldehyde [mitochondrion]

1841. phenylacetaldehyde transport (reversible) (r_2003_REV)
   phenylacetaldehyde [mitochondrion] → phenylacetaldehyde [cytoplasm]

1842. primary-amine oxidase (No1) (r_4675No1)
   H2O + oxygen + trimethylenediamine + 0.00039683 prot_C5DGP5 → 3-aminopropanal + ammonium + hydrogen peroxide  (cytoplasm)
   Genes: C5DGP5_LACTC

1843. "4-(2-Aminoethyl)-1,2-benzenediol:oxygen oxidoreductase(deaminating)(flavin-containing)" (No1) (r_4676No1)
   H2O + oxygen + dopamine + 2.0576e-06 prot_C5DGP5 → ammonium + hydrogen peroxide + 3,4-dihydroxyphenylacetaldehyde  (cytoplasm)
   Genes: C5DGP5_LACTC

1844. methylamine:oxygen oxidoreductase (deaminating) (copper-containing) (No1) (r_5091No1)
   H2O + oxygen + methylamine + 4.9603e-05 prot_C5DGP5 → ammonium + formaldehyde + hydrogen peroxide  (cytoplasm)
   Genes: C5DGP5_LACTC

1845. prot_C5DGQ6_exchange
   → prot_C5DGQ6  (cytoplasm)
   Genes: C5DGQ6_LACTC

1846. prot_C5DGT9_exchange
   → prot_C5DGT9  (cytoplasm)
   Genes: C5DGT9_LACTC

1847. prot_C5DGY9_exchange
   → prot_C5DGY9  (cytoplasm)
   Genes: C5DGY9_LACTC

1848. prot_C5DGZ5_exchange
   → prot_C5DGZ5  (cytoplasm)
   Genes: LIPA_LACTC

1849. prot_C5DH26_exchange
   → prot_C5DH26  (cytoplasm)
   Genes: C5DH26_LACTC

1850. prot_C5DH67_exchange
   → prot_C5DH67  (cytoplasm)
   Genes: C5DH67_LACTC

1851. prot_C5DH73_exchange
   → prot_C5DH73  (cytoplasm)
   Genes: C5DH73_LACTC

1852. superoxide:superoxide oxidoreductase (No1) (r_4270No1)
   2 H+ + 2 superoxide + 2.7778e-09 prot_C5DH73 → hydrogen peroxide + oxygen  (cytoplasm)
   Genes: C5DH73_LACTC

1853. superoxide:superoxide oxidoreductase (reversible) (No1) (r_4270_REVNo1)
   hydrogen peroxide + oxygen + 2.7778e-09 prot_C5DH73 → 2 H+ + 2 superoxide  (cytoplasm)
   Genes: C5DH73_LACTC

1854. prot_C5DH74_exchange
   → prot_C5DH74  (cytoplasm)
   Genes: C5DH74_LACTC

1855. prot_C5DHF7_exchange
   → prot_C5DHF7  (cytoplasm)
   Genes: C5DHF7_LACTC

1856. prot_C5DHI6_exchange
   → prot_C5DHI6  (cytoplasm)
   Genes: C5DHI6_LACTC

1857. prot_C5DHL1_exchange
   → prot_C5DHL1  (cytoplasm)
   Genes: MTNA_LACTC

1858. 5-methylthioribose-1-phosphate isomerase (No1) (r_0087No1)
   S-methyl-5-thio-alpha-D-ribose 1-phosphate + 1.6633e-08 prot_C5DHL1 → S-methyl-5-thio-D-ribulose 1-phosphate  (cytoplasm)
   Genes: MTNA_LACTC

1859. 5-methylthioribose-1-phosphate isomerase (reversible) (No1) (r_0087_REVNo1)
   S-methyl-5-thio-D-ribulose 1-phosphate + 1.6633e-08 prot_C5DHL1 → S-methyl-5-thio-alpha-D-ribose 1-phosphate  (cytoplasm)
   Genes: MTNA_LACTC

1860. prot_C5DHM7_exchange
   → prot_C5DHM7  (cytoplasm)
   Genes: C5DHM7_LACTC

1861. prot_C5DHN3_exchange
   → prot_C5DHN3  (cytoplasm)
   Genes: C5DHN3_LACTC

1862. prot_C5DHR7_exchange
   → prot_C5DHR7  (cytoplasm)
   Genes: C5DHR7_LACTC

1863. prot_C5DHV1_exchange
   → prot_C5DHV1  (cytoplasm)
   Genes: C5DHV1_LACTC

1864. prot_C5DHW7_exchange
   → prot_C5DHW7  (cytoplasm)
   Genes: C5DHW7_LACTC

1865. prot_C5DHY0_exchange
   → prot_C5DHY0  (cytoplasm)
   Genes: C5DHY0_LACTC

1866. Calcium-transporting ATPase 2 (EC 3.6.3.8) (Vacuolar Ca(2+)-ATPase) (No1) (r_4237No1)
   H2O [vacuole] + Ca(2+) [cytoplasm] + ATP [vacuole] + 7.8468e-07 prot_C5DHY0 [cytoplasm] → H+ [vacuole] + phosphate [vacuole] + Ca(2+) [vacuole] + ADP [vacuole]
   Genes: C5DHY0_LACTC

1867. prot_C5DI09_exchange
   → prot_C5DI09  (cytoplasm)
   Genes: C5DI09_LACTC

1868. prot_C5DI33_exchange
   → prot_C5DI33  (cytoplasm)
   Genes: C5DI33_LACTC

1869. prot_C5DI34_exchange
   → prot_C5DI34  (cytoplasm)
   Genes: C5DI34_LACTC

1870. prot_C5DI45_exchange
   → prot_C5DI45  (cytoplasm)
   Genes: C5DI45_LACTC

1871. prot_C5DI74_exchange
   → prot_C5DI74  (cytoplasm)
   Genes: C5DI74_LACTC

1872. prot_C5DI84_exchange
   → prot_C5DI84  (cytoplasm)
   Genes: C5DI84_LACTC

1873. prot_C5DI86_exchange
   → prot_C5DI86  (cytoplasm)
   Genes: C5DI86_LACTC

1874. prot_C5DI88_exchange
   → prot_C5DI88  (cytoplasm)
   Genes: C5DI88_LACTC

1875. prot_C5DIA7_exchange
   → prot_C5DIA7  (cytoplasm)
   Genes: C5DIA7_LACTC

1876. prot_C5DIB0_exchange
   → prot_C5DIB0  (cytoplasm)
   Genes: C5DIB0_LACTC

1877. prot_C5DID4_exchange
   → prot_C5DID4  (cytoplasm)
   Genes: C5DID4_LACTC

1878. prot_C5DIE6_exchange
   → prot_C5DIE6  (cytoplasm)
   Genes: C5DIE6_LACTC

1879. prot_C5DIF2_exchange
   → prot_C5DIF2  (cytoplasm)
   Genes: C5DIF2_LACTC

1880. prot_C5DIF8_exchange
   → prot_C5DIF8  (cytoplasm)
   Genes: C5DIF8_LACTC

1881. prot_C5DIH8_exchange
   → prot_C5DIH8  (cytoplasm)
   Genes: C5DIH8_LACTC

1882. prot_C5DII0_exchange
   → prot_C5DII0  (cytoplasm)
   Genes: C5DII0_LACTC

1883. prot_C5DII2_exchange
   → prot_C5DII2  (cytoplasm)
   Genes: C5DII2_LACTC

1884. prot_C5DIK3_exchange
   → prot_C5DIK3  (cytoplasm)
   Genes: C5DIK3_LACTC

1885. prot_C5DIL0_exchange
   → prot_C5DIL0  (cytoplasm)
   Genes: C5DIL0_LACTC

1886. prot_C5DIL6_exchange
   → prot_C5DIL6  (cytoplasm)
   Genes: C5DIL6_LACTC

1887. prot_C5DIP2_exchange
   → prot_C5DIP2  (cytoplasm)
   Genes: C5DIP2_LACTC

1888. prot_C5DIP3_exchange
   → prot_C5DIP3  (cytoplasm)
   Genes: C5DIP3_LACTC

1889. prot_C5DIS2_exchange
   → prot_C5DIS2  (cytoplasm)
   Genes: C5DIS2_LACTC

1890. prot_C5DIS3_exchange
   → prot_C5DIS3  (cytoplasm)
   Genes: C5DIS3_LACTC

1891. prot_C5DIT4_exchange
   → prot_C5DIT4  (cytoplasm)
   Genes: C5DIT4_LACTC

1892. prot_C5DIU4_exchange
   → prot_C5DIU4  (cytoplasm)
   Genes: C5DIU4_LACTC

1893. prot_C5DIV4_exchange
   → prot_C5DIV4  (cytoplasm)
   Genes: C5DIV4_LACTC

1894. prot_C5DIY6_exchange
   → prot_C5DIY6  (cytoplasm)
   Genes: C5DIY6_LACTC

1895. prot_C5DJ34_exchange
   → prot_C5DJ34  (cytoplasm)
   Genes: C5DJ34_LACTC

1896. prot_C5DJ61_exchange
   → prot_C5DJ61  (cytoplasm)
   Genes: C5DJ61_LACTC

1897. prot_C5DJD4_exchange
   → prot_C5DJD4  (cytoplasm)
   Genes: C5DJD4_LACTC

1898. prot_C5DJD9_exchange
   → prot_C5DJD9  (cytoplasm)
   Genes: C5DJD9_LACTC

1899. prot_C5DJE0_exchange
   → prot_C5DJE0  (cytoplasm)
   Genes: C5DJE0_LACTC

1900. 3-hexaprenyl-4,5-dihydroxybenzoate hydroxylase (No2) (r_0043No2)
   pmet_r_0043 + 1.3643e-05 prot_C5DJE0 → 3-hexaprenyl-4,5-dihydroxybenzoic acid  (cytoplasm)
   Genes: C5DJE0_LACTC

1901. prot_C5DJE5_exchange
   → prot_C5DJE5  (cytoplasm)
   Genes: C5DJE5_LACTC

1902. prot_C5DJH9_exchange
   → prot_C5DJH9  (cytoplasm)
   Genes: C5DJH9_LACTC

1903. prot_C5DJM3_exchange
   → prot_C5DJM3  (cytoplasm)
   Genes: C5DJM3_LACTC

1904. prot_C5DJM4_exchange
   → prot_C5DJM4  (cytoplasm)
   Genes: C5DJM4_LACTC

1905. prot_C5DJM6_exchange
   → prot_C5DJM6  (cytoplasm)
   Genes: C5DJM6_LACTC

1906. prot_C5DJP9_exchange
   → prot_C5DJP9  (cytoplasm)
   Genes: C5DJP9_LACTC

1907. prot_C5DJQ4_exchange
   → prot_C5DJQ4  (cytoplasm)
   Genes: C5DJQ4_LACTC

1908. prot_C5DJQ5_exchange
   → prot_C5DJQ5  (cytoplasm)
   Genes: C5DJQ5_LACTC

1909. prot_C5DJU5_exchange
   → prot_C5DJU5  (cytoplasm)
   Genes: C5DJU5_LACTC

1910. prot_C5DJW7_exchange
   → prot_C5DJW7  (cytoplasm)
   Genes: C5DJW7_LACTC

1911. prot_C5DJY4_exchange
   → prot_C5DJY4  (cytoplasm)
   Genes: C5DJY4_LACTC

1912. prot_C5DK02_exchange
   → prot_C5DK02  (cytoplasm)
   Genes: C5DK02_LACTC

1913. prot_C5DK04_exchange
   → prot_C5DK04  (cytoplasm)
   Genes: C5DK04_LACTC

1914. prot_C5DK16_exchange
   → prot_C5DK16  (cytoplasm)
   Genes: C5DK16_LACTC

1915. prot_C5DK21_exchange
   → prot_C5DK21  (cytoplasm)
   Genes: C5DK21_LACTC

1916. ATP:D-glucose 6-phosphotransferase (No1) (r_4235No1)
   ATP + D-glucose + 4.9781e-06 prot_C5DK21 → ADP + D-glucose 6-phosphate  (cytoplasm)
   Genes: C5DK21_LACTC

1917. myo-inositol-1-phosphate synthase (r_0758), EC 5.5.1.4
   D-glucose 6-phosphate → 1D-myo-inositol 1-phosphate  (cytoplasm)
   Genes: C5DCK4_LACTC
   Note: NOTES: added after Gapfilling;

1918. 1D-myo-inositol 1-phosphate transport (reversible) (r_1562_REV)
   1D-myo-inositol 1-phosphate [cytoplasm] → 1D-myo-inositol 1-phosphate [endoplasmic reticulum]

1919. 1D-myo-inositol 1-phosphate transport (r_1562)
   1D-myo-inositol 1-phosphate [endoplasmic reticulum] → 1D-myo-inositol 1-phosphate [cytoplasm]

1920. D-glucose 6-phosphate transport (reversible) (r_4453_REV)
   D-glucose 6-phosphate [cytoplasm] → D-glucose 6-phosphate [extracellular]
   Note: NOTES: added after the Biolog update (PR #149); bigg:EX_g6p_e;D-glucose 6-phosphate_P Source

1921. D-glucose 6-phosphate transport (r_4453)
   D-glucose 6-phosphate [extracellular] → D-glucose 6-phosphate [cytoplasm]
   Note: NOTES: added after the Biolog update (PR #149); bigg:EX_g6p_e;D-glucose 6-phosphate_P Source

1922. prot_C5DK27_exchange
   → prot_C5DK27  (cytoplasm)
   Genes: C5DK27_LACTC

1923. prot_C5DK34_exchange
   → prot_C5DK34  (cytoplasm)
   Genes: C5DK34_LACTC

1924. prot_C5DK50_exchange
   → prot_C5DK50  (cytoplasm)
   Genes: C5DK50_LACTC

1925. prot_C5DK62_exchange
   → prot_C5DK62  (cytoplasm)
   Genes: C5DK62_LACTC

1926. prot_C5DK97_exchange
   → prot_C5DK97  (cytoplasm)
   Genes: C5DK97_LACTC

1927. prot_C5DKC8_exchange
   → prot_C5DKC8  (cytoplasm)
   Genes: C5DKC8_LACTC

1928. prot_C5DKD2_exchange
   → prot_C5DKD2  (cytoplasm)
   Genes: C5DKD2_LACTC

1929. prot_C5DKD4_exchange
   → prot_C5DKD4  (cytoplasm)
   Genes: C5DKD4_LACTC

1930. prot_C5DKF4_exchange
   → prot_C5DKF4  (cytoplasm)
   Genes: C5DKF4_LACTC

1931. prot_C5DKG6_exchange
   → prot_C5DKG6  (cytoplasm)
   Genes: C5DKG6_LACTC

1932. prot_C5DKJ3_exchange
   → prot_C5DKJ3  (cytoplasm)
   Genes: C5DKJ3_LACTC

1933. prot_C5DKN4_exchange
   → prot_C5DKN4  (cytoplasm)
   Genes: C5DKN4_LACTC

1934. prot_C5DKQ4_exchange
   → prot_C5DKQ4  (cytoplasm)
   Genes: C5DKQ4_LACTC

1935. prot_C5DKR2_exchange
   → prot_C5DKR2  (cytoplasm)
   Genes: C5DKR2_LACTC

1936. prot_C5DKV3_exchange
   → prot_C5DKV3  (cytoplasm)
   Genes: C5DKV3_LACTC

1937. prot_C5DKW4_exchange
   → prot_C5DKW4  (cytoplasm)
   Genes: C5DKW4_LACTC

1938. prot_C5DKX0_exchange
   → prot_C5DKX0  (cytoplasm)
   Genes: COQ4_LACTC

1939. prot_C5DKX4_exchange
   → prot_C5DKX4  (cytoplasm)
   Genes: C5DKX4_LACTC

1940. prot_C5DKY0_exchange
   → prot_C5DKY0  (cytoplasm)
   Genes: C5DKY0_LACTC

1941. prot_C5DKY5_exchange
   → prot_C5DKY5  (cytoplasm)
   Genes: C5DKY5_LACTC

1942. prot_C5DKZ0_exchange
   → prot_C5DKZ0  (cytoplasm)
   Genes: C5DKZ0_LACTC

1943. prot_C5DL04_exchange
   → prot_C5DL04  (cytoplasm)
   Genes: C5DL04_LACTC

1944. prot_C5DL11_exchange
   → prot_C5DL11  (cytoplasm)
   Genes: C5DL11_LACTC

1945. prot_C5DL16_exchange
   → prot_C5DL16  (cytoplasm)
   Genes: C5DL16_LACTC

1946. prot_C5DL32_exchange
   → prot_C5DL32  (cytoplasm)
   Genes: C5DL32_LACTC

1947. prot_C5DL47_exchange
   → prot_C5DL47  (cytoplasm)
   Genes: C5DL47_LACTC

1948. Probable phospholipid-transporting ATPase DNF3 (EC 3.6.3.1) (Aminophospholipid translocase) (APT) (Phospholipid translocase) (PLT) (No1) (r_4308No1)
   H2O [endoplasmic reticulum membrane] + ATP [endoplasmic reticulum membrane] + phospholipid [endoplasmic reticulum membrane] + 7.8468e-07 prot_C5DL47 [cytoplasm] → H+ [endoplasmic reticulum membrane] + phosphate [endoplasmic reticulum membrane] + phospholipid [Golgi membrane] + ADP [endoplasmic reticulum membrane]
   Genes: C5DL47_LACTC

1949. prot_C5DL53_exchange
   → prot_C5DL53  (cytoplasm)
   Genes: GET3_LACTC

1950. prot_C5DL64_exchange
   → prot_C5DL64  (cytoplasm)
   Genes: C5DL64_LACTC

1951. prot_C5DLB2_exchange
   → prot_C5DLB2  (cytoplasm)
   Genes: C5DLB2_LACTC

1952. prot_C5DLC4_exchange
   → prot_C5DLC4  (cytoplasm)
   Genes: C5DLC4_LACTC

1953. prot_C5DLD8_exchange
   → prot_C5DLD8  (cytoplasm)
   Genes: C5DLD8_LACTC

1954. prot_C5DLE6_exchange
   → prot_C5DLE6  (cytoplasm)
   Genes: C5DLE6_LACTC

1955. prot_C5DLG0_exchange
   → prot_C5DLG0  (cytoplasm)
   Genes: C5DLG0_LACTC

1956. prot_C5DLG6_exchange
   → prot_C5DLG6  (cytoplasm)
   Genes: C5DLG6_LACTC

1957. prot_C5DLH7_exchange
   → prot_C5DLH7  (cytoplasm)
   Genes: C5DLH7_LACTC

1958. prot_C5DLJ4_exchange
   → prot_C5DLJ4  (cytoplasm)
   Genes: C5DLJ4_LACTC

1959. prot_C5DLM8_exchange
   → prot_C5DLM8  (cytoplasm)
   Genes: C5DLM8_LACTC

1960. prot_C5DLN0_exchange
   → prot_C5DLN0  (cytoplasm)
   Genes: C5DLN0_LACTC

1961. prot_C5DLN2_exchange
   → prot_C5DLN2  (cytoplasm)
   Genes: C5DLN2_LACTC

1962. prot_C5DLP8_exchange
   → prot_C5DLP8  (cytoplasm)
   Genes: C5DLP8_LACTC

1963. prot_C5DLP9_exchange
   → prot_C5DLP9  (cytoplasm)
   Genes: C5DLP9_LACTC

1964. prot_C5DLQ7_exchange
   → prot_C5DLQ7  (cytoplasm)
   Genes: C5DLQ7_LACTC

1965. prot_C5DLR5_exchange
   → prot_C5DLR5  (cytoplasm)
   Genes: C5DLR5_LACTC

1966. prot_C5DLS3_exchange
   → prot_C5DLS3  (cytoplasm)
   Genes: C5DLS3_LACTC

1967. prot_C5DLV3_exchange
   → prot_C5DLV3  (cytoplasm)
   Genes: C5DLV3_LACTC

1968. prot_C5DLX4_exchange
   → prot_C5DLX4  (cytoplasm)
   Genes: C5DLX4_LACTC

1969. prot_C5DLY1_exchange
   → prot_C5DLY1  (cytoplasm)
   Genes: C5DLY1_LACTC

1970. prot_C5DLZ4_exchange
   → prot_C5DLZ4  (cytoplasm)
   Genes: C5DLZ4_LACTC

1971. Triphosphate phosphohydrolase (No2) (r_4403No2)
   1.8057e-09 prot_C5DLZ4 + pmet_r_4403 → diphosphate + phosphate  (cytoplasm)
   Genes: C5DLZ4_LACTC

1972. prot_C5DM14_exchange
   → prot_C5DM14  (cytoplasm)
   Genes: C5DM14_LACTC

1973. prot_C5DM16_exchange
   → prot_C5DM16  (cytoplasm)
   Genes: C5DM16_LACTC

1974. superoxide:superoxide oxidoreductase (No1) (r_4190No1)
   2 H+ [mitochondrion] + 2 superoxide [mitochondrion] + 2.7778e-09 prot_C5DM16 [cytoplasm] → hydrogen peroxide [mitochondrion] + oxygen [mitochondrion]
   Genes: C5DM16_LACTC

1975. superoxide:superoxide oxidoreductase (reversible) (No1) (r_4190_REVNo1)
   hydrogen peroxide [mitochondrion] + oxygen [mitochondrion] + 2.7778e-09 prot_C5DM16 [cytoplasm] → 2 H+ [mitochondrion] + 2 superoxide [mitochondrion]
   Genes: C5DM16_LACTC

1976. prot_C5DM38_exchange
   → prot_C5DM38  (cytoplasm)
   Genes: C5DM38_LACTC

1977. prot_C5DM53_exchange
   → prot_C5DM53  (cytoplasm)
   Genes: C5DM53_LACTC

1978. prot_C5DM60_exchange
   → prot_C5DM60  (cytoplasm)
   Genes: C5DM60_LACTC

1979. prot_C5DM74_exchange
   → prot_C5DM74  (cytoplasm)
   Genes: C5DM74_LACTC

1980. prot_C5DM76_exchange
   → prot_C5DM76  (cytoplasm)
   Genes: C5DM76_LACTC

1981. prot_C5DM87_exchange
   → prot_C5DM87  (cytoplasm)
   Genes: C5DM87_LACTC

1982. prot_C5DMB1_exchange
   → prot_C5DMB1  (cytoplasm)
   Genes: C5DMB1_LACTC

1983. prot_C5DMB3_exchange
   → prot_C5DMB3  (cytoplasm)
   Genes: C5DMB3_LACTC

1984. prot_C5DMB5_exchange
   → prot_C5DMB5  (cytoplasm)
   Genes: C5DMB5_LACTC

1985. prot_C5DMG4_exchange
   → prot_C5DMG4  (cytoplasm)
   Genes: C5DMG4_LACTC

1986. prot_C5DMH5_exchange
   → prot_C5DMH5  (cytoplasm)
   Genes: C5DMH5_LACTC

1987. prot_C5DMI7_exchange
   → prot_C5DMI7  (cytoplasm)
   Genes: C5DMI7_LACTC

1988. prot_C5DMJ8_exchange
   → prot_C5DMJ8  (cytoplasm)
   Genes: C5DMJ8_LACTC

1989. prot_C5DMM5_exchange
   → prot_C5DMM5  (cytoplasm)
   Genes: C5DMM5_LACTC

1990. bicarbonate formation (No1) (r_1667No1)
   CO2 + H2O + 1.382e-10 prot_C5DMM5 → bicarbonate + H+  (cytoplasm)
   Genes: C5DMM5_LACTC

1991. prot_C5DMN1_exchange
   → prot_C5DMN1  (cytoplasm)
   Genes: C5DMN1_LACTC

1992. prot_C5DMS2_exchange
   → prot_C5DMS2  (cytoplasm)
   Genes: C5DMS2_LACTC

1993. prot_C5DMU1_exchange
   → prot_C5DMU1  (cytoplasm)
   Genes: C5DMU1_LACTC

1994. prot_C5DMW4_exchange
   → prot_C5DMW4  (cytoplasm)
   Genes: C5DMW4_LACTC

1995. prot_C5DN02_exchange
   → prot_C5DN02  (cytoplasm)
   Genes: ARO1_LACTC

1996. prot_C5DN45_exchange
   → prot_C5DN45  (cytoplasm)
   Genes: C5DN45_LACTC

1997. prot_C5DN52_exchange
   → prot_C5DN52  (cytoplasm)
   Genes: C5DN52_LACTC

1998. prot_C5DN59_exchange
   → prot_C5DN59  (cytoplasm)
   Genes: C5DN59_LACTC

1999. prot_C5DN66_exchange
   → prot_C5DN66  (cytoplasm)
   Genes: C5DN66_LACTC

2000. prot_C5DN78_exchange
   → prot_C5DN78  (cytoplasm)
   Genes: C5DN78_LACTC

2001. prot_C5DN86_exchange
   → prot_C5DN86  (cytoplasm)
   Genes: C5DN86_LACTC

2002. prot_C5DN91_exchange
   → prot_C5DN91  (cytoplasm)
   Genes: C5DN91_LACTC

2003. prot_C5DNA4_exchange
   → prot_C5DNA4  (cytoplasm)
   Genes: C5DNA4_LACTC

2004. prot_C5DNA5_exchange
   → prot_C5DNA5  (cytoplasm)
   Genes: C5DNA5_LACTC

2005. prot_C5DNB7_exchange
   → prot_C5DNB7  (cytoplasm)
   Genes: C5DNB7_LACTC

2006. prot_C5DNB9_exchange
   → prot_C5DNB9  (cytoplasm)
   Genes: C5DNB9_LACTC

2007. prot_C5DND0_exchange
   → prot_C5DND0  (cytoplasm)
   Genes: C5DND0_LACTC

2008. prot_C5DNE9_exchange
   → prot_C5DNE9  (cytoplasm)
   Genes: C5DNE9_LACTC